Vitamin B12 metabolism in Paeniclostridium sordellii E204
Subsystem of AGORA2 Paeniclostridium sordellii E204, a genome-scale metabolic model of Paeniclostridium sordellii E204, version 2.01. It holds 23 reactions and 12 genes.
Reactions are grouped by the subsystem they have in other AGORA2 strains.

1. adenosylcobyric acid synthase (glutamine-hydrolysing), EC 6.3.5.10
   Adenosyl cobyrinate diamide + 4 ATP + 4 L-glutamine + 4 H2O -> adenosyl-cobyric acid + 4 ADP + 4 L-glutamate + 4 H+ + 4 phosphate  (cytoplasm)
   Genes: Paeniclostridium_sordellii_E204__.RAST.CDS.5

2. adenosylcobinamide-phosphate synthase, EC 6.3.1.10
   adenosyl-cobyric acid + 1-Aminopropan-2-ol + ATP -> Adenosyl cobinamide + ADP + H+ + phosphate  (cytoplasm)
   Genes: Paeniclostridium_sordellii_E204__.RAST.CDS.7

3. Adenosyl cobinamide kinase, EC 2.7.1.156
   Adenosyl cobinamide + ATP -> Adenosyl cobinamide phosphate + ADP + H+  (cytoplasm)
   Genes: Paeniclostridium_sordellii_E204__.RAST.CDS.2

4. Adenosyl cobinamide phosphate guanyltransferase, EC 2.7.1.156
   Adenosyl cobinamide phosphate + GTP + H+ -> Adenosine-GDP-cobinamide + Diphosphate  (cytoplasm)
   Genes: Paeniclostridium_sordellii_E204__.RAST.CDS.2

5. Adenosylcobalamin 5-phosphate synthase, EC 3.1.3.73
   Adenosine-GDP-cobinamide + N1-(alpha-D-ribosyl)-5,6-dimethylbenzimidazole -> Adenosylcobalamin + GMP + H+  (cytoplasm)
   Genes: Paeniclostridium_sordellii_E204__.RAST.CDS.3

6. Adenosyl cobinamide kinase (GTP), EC 2.7.1.156
   Adenosyl cobinamide + GTP -> Adenosyl cobinamide phosphate + GDP + H+  (cytoplasm)
   Genes: Paeniclostridium_sordellii_E204__.RAST.CDS.2

7. Cobinamide adenyltransferase, EC 2.5.1.17
   ATP + Cobinamide + H+ <-> Adenosyl cobinamide + triphosphate(5-)  (cytoplasm)

8. adenosylcobinamide-phosphate synthase, EC 6.3.1.10
   adenosyl-cobyric acid + D-1-Aminopropan-2-ol O-phosphate + ATP -> Adenosyl cobinamide phosphate + ADP + H+ + phosphate  (cytoplasm)
   Genes: Paeniclostridium_sordellii_E204__.RAST.CDS.7

9. precorrin-8X methylmutase, EC 5.4.1.2
   cobalt-precorrin 8 <-> Cobyrinate  (cytoplasm)
   Genes: Paeniclostridium_sordellii_E204__.RAST.CDS.10

10. Oxygen Independent coproporphyrinogen-III oxidase, EC 1.3.99.22
   2 S-Adenosyl-L-methionine + Coproporphyrinogen III -> 2 CO2 + 2 5-Deoxyadenosine + 2 L-methionine + Protoporphyrinogen IX  (cytoplasm)

11. precorrin-3B C17-methyltransferase, EC 2.1.1.131
   S-Adenosyl-L-methionine + Precorrin 3B -> S-Adenosyl-L-homocysteine + 3 H+ + Precorrin 4  (cytoplasm)
   Genes: Paeniclostridium_sordellii_E204__.RAST.CDS.16

12. S adenosyl L methionine precorrin 1 C methyltransferase
   S-Adenosyl-L-methionine + Precorrin 1 <-> S-Adenosyl-L-homocysteine + dihydrosirohydrochlorin  (cytoplasm)
   Genes: Paeniclostridium_sordellii_E204__.RAST.CDS.22

13. S adenosyl L methionine uroporphyrinogen III C methyltransferase
   S-Adenosyl-L-methionine + Uroporphyrinogen III <-> S-Adenosyl-L-homocysteine + H+ + Precorrin 1  (cytoplasm)
   Genes: Paeniclostridium_sordellii_E204__.RAST.CDS.22

14. precorrin-2 C20-methyltransferase, EC 2.1.1.130
   S-Adenosyl-L-methionine + dihydrosirohydrochlorin -> S-Adenosyl-L-homocysteine + H+ + Precorrin 3 A  (cytoplasm)
   Genes: Paeniclostridium_sordellii_E204__.RAST.CDS.19

15. precorrin-4 C11-methyltransferase, EC 2.1.1.133
   S-Adenosyl-L-methionine + Precorrin 4 -> S-Adenosyl-L-homocysteine + H+ + Precorrin 5  (cytoplasm)
   Genes: Paeniclostridium_sordellii_E204__.RAST.CDS.14

16. precorrin-8X methylmutase, EC 5.4.1.2
   H+ + Precorrin 8 -> Hydrogenobyrinate  (cytoplasm)
   Genes: Paeniclostridium_sordellii_E204__.RAST.CDS.10

17. alpha-ribazole 5-phosphate phosphatase, EC 3.1.3.-
   N1-(5-Phospho-alpha-D-ribosyl)-5,6-dimethylbenzimidazole + H2O -> phosphate + N1-(alpha-D-ribosyl)-5,6-dimethylbenzimidazole  (cytoplasm)
   Genes: Paeniclostridium_sordellii_E204__.RAST.CDS.4

18. sirohydrochlorin cobaltochelatase, irreversible, EC 4.99.1.3
   Co2+ + sirohydrochlorin -> cobalt-precorrin 2 + H+  (cytoplasm)
   Genes: Paeniclostridium_sordellii_E204__.RAST.CDS.18

19. precorrin-2 C20-methyltransferase, EC 2.1.1.130
   S-Adenosyl-L-methionine + cobalt-precorrin 2 -> S-Adenosyl-L-homocysteine + cobalt-precorrin 3 + H+  (cytoplasm)
   Genes: Paeniclostridium_sordellii_E204__.RAST.CDS.19

20. precorrin-3B C17-methyltransferase, EC 2.1.1.131
   S-Adenosyl-L-methionine + cobalt-precorrin 3 -> S-Adenosyl-L-homocysteine + cobalt-precorrin 4  (cytoplasm)
   Genes: Paeniclostridium_sordellii_E204__.RAST.CDS.16

21. precorrin-4 C11-methyltransferase, EC 2.1.1.133
   S-Adenosyl-L-methionine + cobalt-precorrin 4 -> S-Adenosyl-L-homocysteine + cobalt-precorrin 5 + H+  (cytoplasm)
   Genes: Paeniclostridium_sordellii_E204__.RAST.CDS.14

22. sirohydrochlorin ferrochelatase, EC 2.1.1.107, 1.3.1.76, 4.99.1.4
   Fe2+ + sirohydrochlorin -> 3 H+ + Siroheme  (cytoplasm)
   Genes: Paeniclostridium_sordellii_E204__.RAST.CDS.18

23. threonine-phosphate decarboxylase, EC 4.1.1.81
   H+ + L-Threonine O-3-phosphate -> D-1-Aminopropan-2-ol O-phosphate + CO2  (cytoplasm)
   Genes: Paeniclostridium_sordellii_E204__.RAST.CDS.8